Organism: Chlamydomonas reinhardtii
Source: MapMan bin assignment (MapMan 3, JGI v5.5)

Genes assigned to this bin (1):
- CHLRE_16g673000v5 (uncharacterized protein)

MapMan bin: transport > metal;development > unspecified;metal handling > regulation
Parent bin: transport > metal;development > unspecified;metal handling
